AGORA2 Microbacterium gubbeenense DSM 15944: Tryptophan metabolism
Organism: Microbacterium gubbeenense DSM 15944
9 reactions and 9 genes.
Reactions are grouped by the subsystem they have in other AGORA2 strains.

reaction | equation | compartment | EC | gene rule | PMID
ACACT1r: Acetyl Coenzyme A C-Acetyltransferase | 2 Acetyl-CoA ⇌ Acetoacetyl-CoA + CoA | cytoplasm | 2.3.1.9 | g.207197.CDS.787 or g.207197.CDS.1806 or g.207197.CDS.1929 or g.207197.CDS.1806 or g.207197.CDS.1929 | -
ANS: anthranilate synthase | chorismate + L-glutamine → anthranilate + L-glutamate + H+ + Pyruvate | cytoplasm | 4.1.3.27 | g.207197.CDS.1575 | -
ANPRT: anthranilate phosphoribosyltransferase | anthranilate + 5-Phospho-alpha-D-ribose 1-diphosphate → Diphosphate + N-(5-Phospho-D-ribosyl)anthranilate | cytoplasm | 2.4.2.18 | g.207197.CDS.875 | -
PRAI: phosphoribosylanthranilate isomerase | N-(5-Phospho-D-ribosyl)anthranilate ⇌ 1-(2-Carboxyphenylamino)-1-deoxy-D-ribulose 5-phosphate | cytoplasm | 5.3.1.24 | - | -
IGPS: indole-3-glycerol-phosphate synthase | 1-(2-Carboxyphenylamino)-1-deoxy-D-ribulose 5-phosphate + H+ → C-(3-Indolyl)-glycerol 3-phosphate + CO2 + H2O | cytoplasm | 4.1.1.48 | g.207197.CDS.94 | -
TRPS1: tryptophan synthase (indoleglycerol phosphate) | C-(3-Indolyl)-glycerol 3-phosphate + L-serine → Glyceraldehyde 3-phosphate + H2O + L-tryptophan | cytoplasm | 4.2.1.20 | (g.207197.CDS.905 and g.207197.CDS.801) or g.207197.CDS.847 | -
TRPS3: tryptophan synthase (indoleglycerol phosphate) | C-(3-Indolyl)-glycerol 3-phosphate → Glyceraldehyde 3-phosphate + Indole | cytoplasm | 4.1.2.8, 4.2.1.20 | (g.207197.CDS.905 and g.207197.CDS.801) or g.207197.CDS.847 | -
TRPS2: tryptophan synthase (indole) | Indole + L-serine → H2O + L-tryptophan | cytoplasm | 4.2.1.122, 4.2.1.20 | (g.207197.CDS.905 and g.207197.CDS.801) or g.207197.CDS.847 | -
ANS2: anthranilate synthase 2 | chorismate + Ammonium → anthranilate + H2O + H+ + Pyruvate | cytoplasm | 4.1.3.27 | g.207197.CDS.1575 | -

Genes: g.207197.CDS.787, g.207197.CDS.1806, g.207197.CDS.1929, g.207197.CDS.875, g.207197.CDS.1575, g.207197.CDS.94, g.207197.CDS.905, g.207197.CDS.801, g.207197.CDS.847